Organism: Musa acuminata
Source: PlantRegMap
Method: promoter scan with the factor's binding motif, no further support

Genes with the motif in their promoter (601):
GSMUA_Achr10G00840_001, GSMUA_Achr10G00900_001, GSMUA_Achr10G02790_001, GSMUA_Achr10G02960_001, GSMUA_Achr10G03510_001, GSMUA_Achr10G03520_001, GSMUA_Achr10G03840_001, GSMUA_Achr10G06060_001, GSMUA_Achr10G06130_001, GSMUA_Achr10G06540_001, GSMUA_Achr10G09720_001, GSMUA_Achr10G09900_001, GSMUA_Achr10G10020_001, GSMUA_Achr10G10810_001, GSMUA_Achr10G11850_001, GSMUA_Achr10G15270_001, GSMUA_Achr10G16060_001, GSMUA_Achr10G16620_001, GSMUA_Achr10G16690_001, GSMUA_Achr10G17003_001, GSMUA_Achr10G18030_001, GSMUA_Achr10G19260_001, GSMUA_Achr10G19390_001, GSMUA_Achr10G19470_001, GSMUA_Achr10G21120_001,
GSMUA_Achr10G21130_001, GSMUA_Achr10G21360_001, GSMUA_Achr10G22220_001, GSMUA_Achr10G22310_001, GSMUA_Achr10G22400_001, GSMUA_Achr10G22960_001, GSMUA_Achr10G23090_001, GSMUA_Achr10G23140_001, GSMUA_Achr10G23580_001, GSMUA_Achr10G24020_001, GSMUA_Achr10G25320_001, GSMUA_Achr10G25540_001, GSMUA_Achr10G25650_001, GSMUA_Achr10G26030_001, GSMUA_Achr10G26450_001, GSMUA_Achr10G26760_001, GSMUA_Achr10G26930_001, GSMUA_Achr10G28350_001, GSMUA_Achr10G28540_001, GSMUA_Achr10G28610_001, GSMUA_Achr10G29020_001, GSMUA_Achr10G29280_001, GSMUA_Achr10G29560_001, GSMUA_Achr10G30000_001, GSMUA_Achr10G30370_001,
GSMUA_Achr11G00180_001, GSMUA_Achr11G00520_001, GSMUA_Achr11G00660_001, GSMUA_Achr11G02560_001, GSMUA_Achr11G02690_001, GSMUA_Achr11G03010_001, GSMUA_Achr11G03720_001, GSMUA_Achr11G03730_001, GSMUA_Achr11G04510_001, GSMUA_Achr11G04890_001, GSMUA_Achr11G05830_001, GSMUA_Achr11G06870_001, GSMUA_Achr11G07450_001, GSMUA_Achr11G07730_001, GSMUA_Achr11G08810_001, GSMUA_Achr11G08930_001, GSMUA_Achr11G10020_001, GSMUA_Achr11G11740_001, GSMUA_Achr11G12500_001, GSMUA_Achr11G12720_001, GSMUA_Achr11G13090_001, GSMUA_Achr11G13110_001, GSMUA_Achr11G14700_001, GSMUA_Achr11G16470_001, GSMUA_Achr11G17710_001,
GSMUA_Achr11G18390_001, GSMUA_Achr11G18650_001, GSMUA_Achr11G19560_001, GSMUA_Achr11G20390_001, GSMUA_Achr11G20680_001, GSMUA_Achr11G21470_001, GSMUA_Achr11G21830_001, GSMUA_Achr11G21860_001, GSMUA_Achr11G23320_001, GSMUA_Achr11G24030_001, GSMUA_Achr11G25190_001, GSMUA_Achr11G25280_001, GSMUA_Achr11G25460_001, GSMUA_Achr11G25500_001, GSMUA_Achr11G25790_001, GSMUA_Achr11G26740_001, GSMUA_Achr1G01740_001, GSMUA_Achr1G01920_001, GSMUA_Achr1G02480_001, GSMUA_Achr1G03010_001, GSMUA_Achr1G03150_001, GSMUA_Achr1G03710_001, GSMUA_Achr1G03910_001, GSMUA_Achr1G04440_001, GSMUA_Achr1G05720_001,
GSMUA_Achr1G05730_001, GSMUA_Achr1G05770_001, GSMUA_Achr1G05820_001, GSMUA_Achr1G06660_001, GSMUA_Achr1G07620_001, GSMUA_Achr1G07770_001, GSMUA_Achr1G07970_001, GSMUA_Achr1G09020_001, GSMUA_Achr1G09410_001, GSMUA_Achr1G09430_001, GSMUA_Achr1G10330_001, GSMUA_Achr1G11770_001, GSMUA_Achr1G12290_001, GSMUA_Achr1G12300_001, GSMUA_Achr1G13270_001, GSMUA_Achr1G13280_001, GSMUA_Achr1G13630_001, GSMUA_Achr1G14180_001, GSMUA_Achr1G14840_001, GSMUA_Achr1G15340_001, GSMUA_Achr1G16240_001, GSMUA_Achr1G16710_001, GSMUA_Achr1G17060_001, GSMUA_Achr1G17820_001, GSMUA_Achr1G17950_001,
GSMUA_Achr1G18080_001, GSMUA_Achr1G18200_001, GSMUA_Achr1G18260_001, GSMUA_Achr1G18440_001, GSMUA_Achr1G18900_001, GSMUA_Achr1G20520_001, GSMUA_Achr1G20750_001, GSMUA_Achr1G21330_001, GSMUA_Achr1G21710_001, GSMUA_Achr1G22780_001, GSMUA_Achr1G22980_001, GSMUA_Achr1G23720_001, GSMUA_Achr1G25620_001, GSMUA_Achr1G26780_001, GSMUA_Achr1G27650_001, GSMUA_Achr1G28160_001, GSMUA_Achr2G00740_001, GSMUA_Achr2G00780_001, GSMUA_Achr2G01100_001, GSMUA_Achr2G01140_001, GSMUA_Achr2G01210_001, GSMUA_Achr2G01400_001, GSMUA_Achr2G02410_001, GSMUA_Achr2G02420_001, GSMUA_Achr2G04310_001,
GSMUA_Achr2G05080_001, GSMUA_Achr2G05110_001, GSMUA_Achr2G07360_001, GSMUA_Achr2G07370_001, GSMUA_Achr2G07380_001, GSMUA_Achr2G09970_001, GSMUA_Achr2G10610_001, GSMUA_Achr2G11220_001, GSMUA_Achr2G11290_001, GSMUA_Achr2G11490_001, GSMUA_Achr2G11500_001, GSMUA_Achr2G11880_001, GSMUA_Achr2G12140_001, GSMUA_Achr2G14570_001, GSMUA_Achr2G14580_001, GSMUA_Achr2G15790_001, GSMUA_Achr2G15830_001, GSMUA_Achr2G16250_001, GSMUA_Achr2G16330_001, GSMUA_Achr2G16660_001, GSMUA_Achr2G18860_001, GSMUA_Achr2G19040_001, GSMUA_Achr2G20830_001, GSMUA_Achr2G21650_001, GSMUA_Achr2G21660_001,
GSMUA_Achr2G22880_001, GSMUA_Achr2G23250_001, GSMUA_Achr3G00410_001, GSMUA_Achr3G00460_001, GSMUA_Achr3G00470_001, GSMUA_Achr3G00750_001, GSMUA_Achr3G02000_001, GSMUA_Achr3G02170_001, GSMUA_Achr3G03930_001, GSMUA_Achr3G04010_001, GSMUA_Achr3G04260_001, GSMUA_Achr3G04360_001, GSMUA_Achr3G05090_001, GSMUA_Achr3G05340_001, GSMUA_Achr3G05700_001, GSMUA_Achr3G06330_001, GSMUA_Achr3G07510_001, GSMUA_Achr3G07520_001, GSMUA_Achr3G08120_001, GSMUA_Achr3G08240_001, GSMUA_Achr3G08590_001, GSMUA_Achr3G08790_001, GSMUA_Achr3G08950_001, GSMUA_Achr3G08970_001, GSMUA_Achr3G09090_001,
GSMUA_Achr3G09512_001, GSMUA_Achr3G09630_001, GSMUA_Achr3G10490_001, GSMUA_Achr3G10920_001, GSMUA_Achr3G10970_001, GSMUA_Achr3G11370_001, GSMUA_Achr3G11940_001, GSMUA_Achr3G11990_001, GSMUA_Achr3G12540_001, GSMUA_Achr3G12980_001, GSMUA_Achr3G14170_001, GSMUA_Achr3G14250_001, GSMUA_Achr3G15220_001, GSMUA_Achr3G15480_001, GSMUA_Achr3G15640_001, GSMUA_Achr3G16050_001, GSMUA_Achr3G16580_001, GSMUA_Achr3G17120_001, GSMUA_Achr3G17840_001, GSMUA_Achr3G18200_001, GSMUA_Achr3G18880_001, GSMUA_Achr3G19270_001, GSMUA_Achr3G19610_001, GSMUA_Achr3G20960_001, GSMUA_Achr3G21510_001,
GSMUA_Achr3G22480_001, GSMUA_Achr3G22870_001, GSMUA_Achr3G24580_001, GSMUA_Achr3G24760_001, GSMUA_Achr3G24810_001, GSMUA_Achr3G27350_001, GSMUA_Achr3G27380_001, GSMUA_Achr3G29240_001, GSMUA_Achr3G31220_001, GSMUA_Achr3G31250_001, GSMUA_Achr3G31270_001, GSMUA_Achr3G31320_001, GSMUA_Achr3G32020_001, GSMUA_Achr3G32390_001, GSMUA_Achr4G01660_001, GSMUA_Achr4G02530_001, GSMUA_Achr4G03250_001, GSMUA_Achr4G03300_001, GSMUA_Achr4G03410_001, GSMUA_Achr4G03770_001, GSMUA_Achr4G05510_001, GSMUA_Achr4G05790_001, GSMUA_Achr4G05930_001, GSMUA_Achr4G06590_001, GSMUA_Achr4G07100_001,
GSMUA_Achr4G07910_001, GSMUA_Achr4G08240_001, GSMUA_Achr4G09410_001, GSMUA_Achr4G09900_001, GSMUA_Achr4G10410_001, GSMUA_Achr4G10420_001, GSMUA_Achr4G10610_001, GSMUA_Achr4G10770_001, GSMUA_Achr4G13560_001, GSMUA_Achr4G13920_001, GSMUA_Achr4G14150_001, GSMUA_Achr4G15920_001, GSMUA_Achr4G16170_001, GSMUA_Achr4G17310_001, GSMUA_Achr4G17320_001, GSMUA_Achr4G17830_001, GSMUA_Achr4G18740_001, GSMUA_Achr4G19320_001, GSMUA_Achr4G19550_001, GSMUA_Achr4G19760_001, GSMUA_Achr4G20890_001, GSMUA_Achr4G22000_001, GSMUA_Achr4G22800_001, GSMUA_Achr4G22980_001, GSMUA_Achr4G23052_001,
GSMUA_Achr4G23340_001, GSMUA_Achr4G23680_001, GSMUA_Achr4G23770_001, GSMUA_Achr4G23850_001, GSMUA_Achr4G24340_001, GSMUA_Achr4G24900_001, GSMUA_Achr4G25030_001, GSMUA_Achr4G25040_001, GSMUA_Achr4G25280_001, GSMUA_Achr4G25350_001, GSMUA_Achr4G26480_001, GSMUA_Achr4G26580_001, GSMUA_Achr4G27230_001, GSMUA_Achr4G27430_001, GSMUA_Achr4G28740_001, GSMUA_Achr4G28800_001, GSMUA_Achr4G29100_001, GSMUA_Achr4G29540_001, GSMUA_Achr4G30940_001, GSMUA_Achr4G31390_001, GSMUA_Achr4G31450_001, GSMUA_Achr4G32170_001, GSMUA_Achr4G32430_001, GSMUA_Achr4G32860_001, GSMUA_Achr4G33080_001,
GSMUA_Achr4G33090_001, GSMUA_Achr4G33200_001, GSMUA_Achr5G00740_001, GSMUA_Achr5G00800_001, GSMUA_Achr5G01990_001, GSMUA_Achr5G02310_001, GSMUA_Achr5G02370_001, GSMUA_Achr5G02640_001, GSMUA_Achr5G02840_001, GSMUA_Achr5G03230_001, GSMUA_Achr5G04160_001, GSMUA_Achr5G04470_001, GSMUA_Achr5G05590_001, GSMUA_Achr5G05720_001, GSMUA_Achr5G06620_001, GSMUA_Achr5G07280_001, GSMUA_Achr5G09390_001, GSMUA_Achr5G10580_001, GSMUA_Achr5G11700_001, GSMUA_Achr5G11810_001, GSMUA_Achr5G12670_001, GSMUA_Achr5G12910_001, GSMUA_Achr5G13200_001, GSMUA_Achr5G13610_001, GSMUA_Achr5G14980_001,
GSMUA_Achr5G15530_001, GSMUA_Achr5G16600_001, GSMUA_Achr5G16820_001, GSMUA_Achr5G17190_001, GSMUA_Achr5G17560_001, GSMUA_Achr5G18170_001, GSMUA_Achr5G18570_001, GSMUA_Achr5G19110_001, GSMUA_Achr5G19490_001, GSMUA_Achr5G20840_001, GSMUA_Achr5G21120_001, GSMUA_Achr5G21130_001, GSMUA_Achr5G21750_001, GSMUA_Achr5G21860_001, GSMUA_Achr5G22150_001, GSMUA_Achr5G22550_001, GSMUA_Achr5G22890_001, GSMUA_Achr5G22940_001, GSMUA_Achr5G23910_001, GSMUA_Achr5G23930_001, GSMUA_Achr5G26430_001, GSMUA_Achr5G26440_001, GSMUA_Achr5G27120_001, GSMUA_Achr5G27210_001, GSMUA_Achr5G28560_001,
GSMUA_Achr5G28980_001, GSMUA_Achr5G29270_001, GSMUA_Achr6G00960_001, GSMUA_Achr6G01070_001, GSMUA_Achr6G01300_001, GSMUA_Achr6G02390_001, GSMUA_Achr6G02860_001, GSMUA_Achr6G02940_001, GSMUA_Achr6G03030_001, GSMUA_Achr6G03290_001, GSMUA_Achr6G03790_001, GSMUA_Achr6G04720_001, GSMUA_Achr6G06420_001, GSMUA_Achr6G07860_001, GSMUA_Achr6G09160_001, GSMUA_Achr6G10470_001, GSMUA_Achr6G12490_001, GSMUA_Achr6G12690_001, GSMUA_Achr6G12940_001, GSMUA_Achr6G13820_001, GSMUA_Achr6G14150_001, GSMUA_Achr6G14410_001, GSMUA_Achr6G14870_001, GSMUA_Achr6G15440_001, GSMUA_Achr6G15640_001,
GSMUA_Achr6G15940_001, GSMUA_Achr6G17100_001, GSMUA_Achr6G17760_001, GSMUA_Achr6G17920_001, GSMUA_Achr6G23790_001, GSMUA_Achr6G23860_001, GSMUA_Achr6G23950_001, GSMUA_Achr6G24580_001, GSMUA_Achr6G26890_001, GSMUA_Achr6G27040_001, GSMUA_Achr6G27150_001, GSMUA_Achr6G27170_001, GSMUA_Achr6G27420_001, GSMUA_Achr6G27560_001, GSMUA_Achr6G27770_001, GSMUA_Achr6G27960_001, GSMUA_Achr6G28370_001, GSMUA_Achr6G29082_001, GSMUA_Achr6G30100_001, GSMUA_Achr6G31070_001, GSMUA_Achr6G31860_001, GSMUA_Achr6G33230_001, GSMUA_Achr6G33860_001, GSMUA_Achr6G34210_001, GSMUA_Achr6G34700_001,
GSMUA_Achr6G35210_001, GSMUA_Achr6G36140_001, GSMUA_Achr6G36250_001, GSMUA_Achr6G36350_001, GSMUA_Achr6G36390_001, GSMUA_Achr7G00230_001, GSMUA_Achr7G00770_001, GSMUA_Achr7G01280_001, GSMUA_Achr7G01422_001, GSMUA_Achr7G01780_001, GSMUA_Achr7G02120_001, GSMUA_Achr7G02320_001, GSMUA_Achr7G02560_001, GSMUA_Achr7G03490_001, GSMUA_Achr7G04060_001, GSMUA_Achr7G04460_001, GSMUA_Achr7G06360_001, GSMUA_Achr7G06840_001, GSMUA_Achr7G07130_001, GSMUA_Achr7G07340_001, GSMUA_Achr7G07570_001, GSMUA_Achr7G07940_001, GSMUA_Achr7G08720_001, GSMUA_Achr7G09490_001, GSMUA_Achr7G09800_001,
GSMUA_Achr7G12100_001, GSMUA_Achr7G12130_001, GSMUA_Achr7G12670_001, GSMUA_Achr7G14510_001, GSMUA_Achr7G14900_001, GSMUA_Achr7G14910_001, GSMUA_Achr7G14930_001, GSMUA_Achr7G15160_001, GSMUA_Achr7G15220_001, GSMUA_Achr7G15480_001, GSMUA_Achr7G15870_001, GSMUA_Achr7G18580_001, GSMUA_Achr7G19770_001, GSMUA_Achr7G20370_001, GSMUA_Achr7G21650_001, GSMUA_Achr7G24160_001, GSMUA_Achr7G25290_001, GSMUA_Achr7G25670_001, GSMUA_Achr8G00220_001, GSMUA_Achr8G00660_001, GSMUA_Achr8G01520_001, GSMUA_Achr8G02360_001, GSMUA_Achr8G06010_001, GSMUA_Achr8G06220_001, GSMUA_Achr8G06830_001,
GSMUA_Achr8G07480_001, GSMUA_Achr8G07620_001, GSMUA_Achr8G08350_001, GSMUA_Achr8G08780_001, GSMUA_Achr8G09060_001, GSMUA_Achr8G10000_001, GSMUA_Achr8G10660_001, GSMUA_Achr8G10790_001, GSMUA_Achr8G10810_001, GSMUA_Achr8G11470_001, GSMUA_Achr8G11650_001, GSMUA_Achr8G12020_001, GSMUA_Achr8G12460_001, GSMUA_Achr8G13790_001, GSMUA_Achr8G14820_001, GSMUA_Achr8G16030_001, GSMUA_Achr8G16670_001, GSMUA_Achr8G17700_001, GSMUA_Achr8G17860_001, GSMUA_Achr8G18710_001, GSMUA_Achr8G18770_001, GSMUA_Achr8G19110_001, GSMUA_Achr8G19590_001, GSMUA_Achr8G20830_001, GSMUA_Achr8G20840_001,
GSMUA_Achr8G22090_001, GSMUA_Achr8G22100_001, GSMUA_Achr8G22170_001, GSMUA_Achr8G22240_001, GSMUA_Achr8G22510_001, GSMUA_Achr8G23640_001, GSMUA_Achr8G23720_001, GSMUA_Achr8G23770_001, GSMUA_Achr8G23960_001, GSMUA_Achr8G24220_001, GSMUA_Achr8G26780_001, GSMUA_Achr8G26790_001, GSMUA_Achr8G26920_001, GSMUA_Achr8G27030_001, GSMUA_Achr8G27050_001, GSMUA_Achr8G27460_001, GSMUA_Achr8G28380_001, GSMUA_Achr8G28910_001, GSMUA_Achr8G29730_001, GSMUA_Achr8G29920_001, GSMUA_Achr8G30230_001, GSMUA_Achr8G31190_001, GSMUA_Achr8G31980_001, GSMUA_Achr8G32250_001, GSMUA_Achr9G00350_001,
GSMUA_Achr9G00910_001, GSMUA_Achr9G03200_001, GSMUA_Achr9G03540_001, GSMUA_Achr9G03890_001, GSMUA_Achr9G03960_001, GSMUA_Achr9G04910_001, GSMUA_Achr9G04920_001, GSMUA_Achr9G05440_001, GSMUA_Achr9G06620_001, GSMUA_Achr9G07050_001, GSMUA_Achr9G07400_001, GSMUA_Achr9G09060_001, GSMUA_Achr9G10870_001, GSMUA_Achr9G11140_001, GSMUA_Achr9G12130_001, GSMUA_Achr9G12880_001, GSMUA_Achr9G12950_001, GSMUA_Achr9G13160_001, GSMUA_Achr9G13700_001, GSMUA_Achr9G14080_001, GSMUA_Achr9G15900_001, GSMUA_Achr9G16130_001, GSMUA_Achr9G16540_001, GSMUA_Achr9G17630_001, GSMUA_Achr9G18510_001,
GSMUA_Achr9G18910_001, GSMUA_Achr9G20590_001, GSMUA_Achr9G21470_001, GSMUA_Achr9G21660_001, GSMUA_Achr9G21662_001, GSMUA_Achr9G22080_001, GSMUA_Achr9G22320_001, GSMUA_Achr9G22460_001, GSMUA_Achr9G22660_001, GSMUA_Achr9G23080_001, GSMUA_Achr9G23820_001, GSMUA_Achr9G25910_001, GSMUA_Achr9G26080_001, GSMUA_Achr9G26800_001, GSMUA_Achr9G27050_001, GSMUA_Achr9G27260_001, GSMUA_Achr9G27320_001, GSMUA_Achr9G29730_001, GSMUA_Achr9G29770_001, GSMUA_Achr9G30210_001, GSMUA_Achr9G30850_001, GSMUA_AchrUn_randomG00210_001, GSMUA_AchrUn_randomG00390_001, GSMUA_AchrUn_randomG00460_001, GSMUA_AchrUn_randomG00930_001,
GSMUA_AchrUn_randomG02210_001, GSMUA_AchrUn_randomG02470_001, GSMUA_AchrUn_randomG02810_001, GSMUA_AchrUn_randomG02910_001, GSMUA_AchrUn_randomG04760_001, GSMUA_AchrUn_randomG07030_001, GSMUA_AchrUn_randomG08150_001, GSMUA_AchrUn_randomG08380_001, GSMUA_AchrUn_randomG08550_001, GSMUA_AchrUn_randomG08730_001, GSMUA_AchrUn_randomG09020_001, GSMUA_AchrUn_randomG09430_001, GSMUA_AchrUn_randomG09920_001, GSMUA_AchrUn_randomG10010_001, GSMUA_AchrUn_randomG10300_001, GSMUA_AchrUn_randomG10370_001, GSMUA_AchrUn_randomG11020_001, GSMUA_AchrUn_randomG11210_001, GSMUA_AchrUn_randomG11710_001, GSMUA_AchrUn_randomG12050_001, GSMUA_AchrUn_randomG12890_001, GSMUA_AchrUn_randomG12900_001, GSMUA_AchrUn_randomG13230_001, GSMUA_AchrUn_randomG13370_001, GSMUA_AchrUn_randomG13550_001,
GSMUA_AchrUn_randomG14130_001, GSMUA_AchrUn_randomG14170_001, GSMUA_AchrUn_randomG14390_001, GSMUA_AchrUn_randomG14450_001, GSMUA_AchrUn_randomG14710_001, GSMUA_AchrUn_randomG15180_001, GSMUA_AchrUn_randomG15640_001, GSMUA_AchrUn_randomG16110_001, GSMUA_AchrUn_randomG16590_001, GSMUA_AchrUn_randomG17580_001, GSMUA_AchrUn_randomG17770_001, GSMUA_AchrUn_randomG19030_001, GSMUA_AchrUn_randomG19130_001, GSMUA_AchrUn_randomG19420_001, GSMUA_AchrUn_randomG19520_001, GSMUA_AchrUn_randomG19670_001, GSMUA_AchrUn_randomG21610_001, GSMUA_AchrUn_randomG22280_001, GSMUA_AchrUn_randomG22410_001, GSMUA_AchrUn_randomG22930_001, GSMUA_AchrUn_randomG24560_001, GSMUA_AchrUn_randomG25340_001, GSMUA_AchrUn_randomG28130_001, GSMUA_AchrUn_randomG28320_001, GSMUA_AchrUn_randomG28530_001,
GSMUA_AchrUn_randomG28810_001

Regulon: GSMUA_Achr9G00910_001 targets
